Itgad
Organism: Rattus norvegicus (translated from human by orthology)
Identifier: F1M8G4

Regulation collected from pathway and interaction resources:
Csk (Tyrosine-protein kinase CSK) activates Itgad [Adhesome; PMID 10592173]
Fga acts on Itgad [CellTalkDB, Fantom5, STRING, iTALK; PMID 32196115]
Vcam1 (Vascular cell adhesion protein 1) activates Itgad [CellTalkDB, Fantom5, HPMR, HPRD, Ramilowski2015, STRING, Wang, connectomeDB2020, iTALK; PMID 10438935]
Signalling regulators without a cited paper, each inhibits Itgad: A0A8I5ZW83, Cbl [Wang]
Klf10 induces transcription of Itgad [ExTRI, GOA, NTNU.Curated, TRRUST, DoRothEA confidence D; PMID 15087465, 15561714]
Sp1 (Transcription factor Sp1) induces transcription of Itgad [ExTRI, TFactS, TRRD, TRRUST, DoRothEA confidence A; PMID 10722744, 15087465]
Sp3 induces transcription of Itgad [ExTRI, RegNetwork, TFactS, TRED, TRRD, TRRUST, DoRothEA confidence A; PMID 10722744, 15087465]
A0A8I5ZW83 represses transcription of Itgad [ExTRI, NTNU.Curated; PMID 15561714]
Binding partners, no direction known: Itgb2 [Adhesome, HPRD; PMID 8777714]